(R)-pantothenate biosynthesis in Methylosinus trichosporium OB3b

Class: Cofactor biosynthesis. Proteins placed by automatic annotation (unreviewed entries).

Sub-pathway: (R)-pantoate from 3-methyl-2-oxobutanoate
Step 2 of 2: 2-dehydropantoate 2-reductase (EC 1.1.1.169). Genes: CQW49_01170 (A0A2D2CVI8)
  (R)-pantoate + NADP(+) = 2-dehydropantoate + NADPH + H(+) [RHEA:16233]

Sub-pathway: (R)-pantothenate from (R)-pantoate and beta-alanine
Step 1 of 1: pantoate--beta-alanine ligase (AMP-forming) (EC 6.3.2.1). Genes: panC (CQW49_04620, A0A2D2CWY2)
  (R)-pantoate + beta-alanine + ATP = (R)-pantothenate + AMP + diphosphate + H(+) [RHEA:10912]
